RNA processing > RNA homeostasis > Exon Junction complex (EJC) > peripheral components
Solanum lycopersicum, MapMan bin assignment (MapMan store resource 539)

Identifier: 16.4.5.2
Parent bin: RNA processing > RNA homeostasis > Exon Junction complex (EJC)
Child terms with annotated genes: RNA processing > RNA homeostasis > Exon Junction complex (EJC) > peripheral components > component RNPS1 (1); RNA processing > RNA homeostasis > Exon Junction complex (EJC) > peripheral components > component SRm160 (1); RNA processing > RNA homeostasis > Exon Junction complex (EJC) > peripheral components > component PYM (1); RNA processing > RNA homeostasis > Exon Junction complex (EJC) > peripheral components > component ACINUS (2); RNA processing > RNA homeostasis > Exon Junction complex (EJC) > peripheral components > component PININ (1)

RNA processing > RNA homeostasis > Exon Junction complex (EJC) > peripheral components > component RNPS1 (1):
- LOC101257116 (serine/arginine-rich splicing factor SR45)

RNA processing > RNA homeostasis > Exon Junction complex (EJC) > peripheral components > component SRm160 (1):
LOC101263053

RNA processing > RNA homeostasis > Exon Junction complex (EJC) > peripheral components > component PYM (1):
LOC101261756

RNA processing > RNA homeostasis > Exon Junction complex (EJC) > peripheral components > component ACINUS (2):
- Solyc04g072670
- Solyc04g072680

RNA processing > RNA homeostasis > Exon Junction complex (EJC) > peripheral components > component PININ (1):
LOC101248146
